Organism: Georgenia subflava. Proteins placed by automatic annotation (unreviewed entries).

Sub-pathway: CO(2) and NH(3) from urea (urease route)
Step 1 of 1: urease (EC 3.5.1.5). Genes: ureC (GB881_13515, A0A6N7EIS1), ureA (GB881_13525, A0A6N7EKU1)
  urea + 2 H2O + H(+) = hydrogencarbonate + 2 NH4(+) [RHEA:20557]

Pathway: urea degradation (nitrogen metabolism) in Georgenia subflava.
